Organism: Cajanus Cajan
Source: PigeonpeaCyc enzyme list, placed on PMN pathways by enzyme name (computationally predicted pathway/genome database)

Reaction steps:
1. (3S)-2,3-epoxy-2,3-dihydrosqualene => cycloartenol (EC 5.4.99.8)
   enzyme: cycloartenol synthase, encoded by CAJAN_15398.1, CAJAN_15399.1

Genes (2): CAJAN_15398.1, CAJAN_15399.1

The pathway described above is: cycloartenol biosynthesis

Identifier: PWY-8028
Pathway class: Sterol Biosynthesis; Triterpenoid Biosynthesis
Linked pathways: cycloartenol -> ergosterol biosynthesis II; (3S)-2,3-epoxy-2,3-dihydrosqualene -> epoxysqualene biosynthesis
Evidence in the reference record: experimental
References: PMID 18154734

Summary (from the reference record of this pathway):
Oxidosqualene cyclases (OSCs) are among the most conserved sterol bosynthetic enzymes at the sequence level, and homologues have been detected in all species capable of sterol synthesis. There are two main types of sterols-producing OSCs based on the end product of the cyclization: EC 5.4.99.7, lanosterol synthase, which is found in animals, fungi, choanozoa, trypanosomatids, dinoflagellates, and some bacteria such as Methylococcus capsulatus; and EC 5.4.99.8, cycloartenol synthase, which is found in higher plants, red and green algae, amoebozoa, diatoms, euglenids, heterolobosea and some bacteria such as Stigmatella aurantiaca (see cycloartenol biosynthesis) [PMID 12519197, 24596261]. A rare third type is EC 5.4.99.47, parkeol synthase [PMID 21526825]. The reaction catalyzed by OSCs is remarkably complex [PMID 16754609]. The key steps in the cyclization include: 1. Positioning of squalene 2,3-epoxide in a prefolded configuration within the active site. 2. Protonation of the epoxide group by a catalytic acid. 3. Ring formation, during which cation intermediates are stabilized by cation–π interactions with aromatic residues of the active site, followed by migration of the cation out to C20. 4. Skeletal rearrangement via hydride- and methyl-shifts (largely spontaneous) as the proton migrates back to a region of high π-electron density around the B/C rings. 5. Deprotonation by basic residues to quench the final protosteryl cation; the position of the deprotonation determines the OSC product (lanosterol versus cycloartenol). It has been proposed that the ancestral sterol biosynthesis pathway produced cycloartenol as a final product, and that the evolution of the pathway beyond cycloartenol took place only as a result of the rising concentrations of oxygen in the atmosphere following the onset of photosynthesis [PMID 9383366].
